MapMan bin: Protein modification > phosphorylation > CK protein kinase superfamily > protein kinase (CKL)
Species: Aegilops tauschii
Database: MapMan bin assignment (PLAZA 5.0)
Identifier: 18.4.4.1
Parent bin: Protein modification > phosphorylation > CK protein kinase superfamily

Genes assigned to this bin (8):
AET5Gv20992900, AET3Gv20613300, AET1Gv21043600, AET1Gv21042500, AET6Gv20470600, AET3Gv20507600, AET6Gv20600400, AET3Gv20351900
